Protein biosynthesis > organelle machinery
Prasinoderma coloniale, MapMan bin assignment (PLAZA 5.0)

Identifier: 17.7
Parent bin: Protein biosynthesis
Child terms with annotated genes: Protein biosynthesis > organelle machinery > mitochondrial ribosome (14); Protein biosynthesis > organelle machinery > plastidial ribosome (30); Protein biosynthesis > organelle machinery > translation initiation (5); Protein biosynthesis > organelle machinery > translation elongation (5); Protein biosynthesis > organelle machinery > translation termination (4); Protein biosynthesis > organelle machinery > peptide deformylation (2)

Protein biosynthesis > organelle machinery > mitochondrial ribosome (14):
PRCOL_00004293, PRCOL_00003603, PRCOL_00001976, PRCOL_00002926, PRCOL_00001406, PRCOL_00005567, PRCOL_00005826, PRCOL_00002014, PRCOL_00000319, PRCOL_00001856, PRCOL_00003541, PRCOL_00000323, PRCOL_00002490, PRCOL_00003143

Protein biosynthesis > organelle machinery > plastidial ribosome (30):
- PRCOL_00000384
- PRCOL_00000430
- PRCOL_00000889
- PRCOL_00000934
- PRCOL_00001020
- PRCOL_00001223
- PRCOL_00001665
- PRCOL_00001762
- PRCOL_00001763
- PRCOL_00002490
- PRCOL_00002737
- PRCOL_00003552
- PRCOL_00003594
- PRCOL_00003657
- PRCOL_00004217
- PRCOL_00004293
- PRCOL_00004615
- PRCOL_00004669
- PRCOL_00004690
- PRCOL_00004718
- PRCOL_00004909
- PRCOL_00005417
- PRCOL_00005448
- PRCOL_00005567
- PRCOL_00005683
- PRCOL_00006082
- PRCOL_00006097
- PRCOL_00006181
- PRCOL_00006561
- PRCOL_00006685

Protein biosynthesis > organelle machinery > translation initiation (5):
PRCOL_00002279 PRCOL_00002519 PRCOL_00004967 PRCOL_00006745 PRCOL_00006938

Protein biosynthesis > organelle machinery > translation elongation (5):
- PRCOL_00007012
- PRCOL_00001585
- PRCOL_00007056
- PRCOL_00002862
- PRCOL_00004175

Protein biosynthesis > organelle machinery > translation termination (4):
- PRCOL_00001510
- PRCOL_00003660
- PRCOL_00004280
- PRCOL_00004465

Protein biosynthesis > organelle machinery > peptide deformylation (2):
PRCOL_00005209, PRCOL_00006240
